A KEGG organism pathway
Organism: Herpailurus yagouaroundi (jaguarundi) (Eukaryotes > Animals > Mammals > Carnivora)
Projected from a reference pathway through KEGG orthologs, so not all of it need apply to this organism.

## Interactions and regulation (reference wiring, genes placed by orthology)
  CUBN binds AMN.
  Cyanocobalamin/Methylcobalamin/Cobamide coenzyme binds the complex of CBLIF + CUBN.
  CBLIF binds Cyanocobalamin/Methylcobalamin/Cobamide coenzyme.
  CBLIF dissociates from Cyanocobalamin/Methylcobalamin/Cobamide coenzyme.
  Cyanocobalamin/Methylcobalamin/Cobamide coenzyme binds MMACHC.
  TCN2 binds Cyanocobalamin/Methylcobalamin/Cobamide coenzyme.
  Retinol binds RBP2.

## Genes
  SCARB1 (121010123): scavenger receptor class B member 1 [K13885]
  SLC23A1 (121010783): solute carrier family 23 member 1 isoform X1 [K14611]
  SLC52A3 (121012367): LOW QUALITY PROTEIN: solute carrier family 52, riboflavin transporter, member 3 [K14620]
  SLC19A3 (121014472): thiamine transporter 2 [K14610]
  121014473: thiamine transporter 2-like isoform X1 [K14610]
  CUBN (121014763): cubilin [K14616]
  SLC19A2 (121015051): thiamine transporter 1 isoform X1 [K14610]
  SLC46A1 (121017186): proton-coupled folate transporter [K14613]
  ABCC1 (121019816): multidrug resistance-associated protein 1 [K05665; EC 7.6.2.3]
  TCN2 (121022639): transcobalamin-2 [K14619]
  AWAT2 (121025268): acyl-CoA wax alcohol acyltransferase 2 isoform X1 [K11156; EC 2.3.1.75, 2.3.1.76]
  121026862: pancreatic triacylglycerol lipase [K14073; EC 3.1.1.3]
  121026868: pancreatic triacylglycerol lipase [K14073; EC 3.1.1.3]
  MMACHC (121027034): cyanocobalamin reductase / alkylcobalamin dealkylase isoform X1 [K14618; EC 1.16.1.6, 2.5.1.151]
  LRAT (121028260): lecithin retinol acyltransferase [K00678; EC 2.3.1.135]
  121028290: solute carrier family 23 member 1-like isoform X1 [K14611]
  LMBRD1 (121029641): lysosomal cobalamin transport escort protein LMBD1 isoform X1 [K14617]
  ABCD4 (121032042): lysosomal cobalamin transporter ABCD4 isoform X1 [K05678; EC 7.6.2.8]
  AMN (121032417): protein amnionless [K18259]
  BTD (121033648): biotinidase isoform X1 [K01435; EC 3.5.1.12]
  RBP2 (121033737): retinol-binding protein 2 [K14622]
  APOA4 (121035433): apolipoprotein A-IV [K08760]
  APOA1 (121035437): apolipoprotein A-I [K08757]
  SLC19A1 (121035846): reduced folate transporter isoform X1 [K14609]
  FOLH1 (121039399): putative N-acetylated-alpha-linked acidic dipeptidase isoform X1 [K14592; EC 3.4.17.21]
  CBLIF (121043369): cobalamin binding intrinsic factor isoform X1 [K14615]
  APOB (121044176): apolipoprotein B-100 [K14462]
  SLC5A6 (121044256): sodium-dependent multivitamin transporter isoform X1 [K14386]
  PLB1 (121044290): phospholipase B1, membrane-associated isoform X1 [K14621; EC 3.1.1.4, 3.1.1.5]

## Compounds on the reference map, across all species
NAD+; CoA; FAD; Pyridoxal phosphate; FMN; Thiamin diphosphate; Ascorbate; H+; Biotin; Nicotinamide; Fatty acid; Cholesterol; Cobamide coenzyme; Pyridoxal; Riboflavin; Retinal; Thiamine; Triacylglycerol; Retinol; Folate; Pyridoxamine; Pyridoxamine phosphate; 1-Acyl-sn-glycerol 3-phosphate; Menaquinone; Pantothenate; Sodium cation; Bile salt; 1-Acylglycerol; Phylloquinone; Retinyl ester; beta-Carotene; 2-Acylglycerol; alpha-Tocopherol; Cholesterol ester; Cyanocobalamin; Menadione; Vitamin D3; Biocytin; Methylcobalamin; Hydroxocobalamin; dl-alpha-Tocopherol nicotinate; alpha-Tocopherol acetate

The pathway described above: Vitamin digestion and absorption - Herpailurus yagouaroundi (jaguarundi)
KEGG pathway pyu04977
Class: Organismal Systems > Digestive system

Vitamins are a diverse and chemically unrelated group of organic substances that share a common feature of being essential for normal health and well-being. They catalyze numerous biochemical reactions. Because humans and other mammals cannot synthesize these compounds (except for some synthesis of niacin), they must obtain them from exogenous sources via intestinal absorption. Vitamins are classified based on their solubility in water or fat. Most of the water-soluble vitamins are transported across the small intestinal membrane by carrier-mediated mechanisms, but vitamin B12, cobalamin, is transported by a receptor-mediated mechanism. Intestinal absorption of fat-soluble vitamins requires all of the processes needed for fat absorption. After digestion, these vitamins and the products of pancreatic hydrolysis of triglycerides (TG) are emulsified by bile salts to form mixed micelles which are taken up by intestinal enterocytes and incorporated into chylomicrons (CM). CM are then secreted into the lymphatic system, and finally moves into the plasma.

## Related pathways
  Lysosome; Endocytosis; Fat digestion and absorption; Bile secretion; Cobalamin transport and metabolism
